Lysine biosynthesis in Roseivivax marinus TCYB24

Genome GCF_022410435.1 (Alphaproteobacteria); 11 of 12 orthologous groups present.

- MetL1, Aspartate kinase (COG0527; EC 2.7.2.4): LVO79_RS02960 (WP_043846813.1, 418 aa), LVO79_RS13455 (WP_092809954.1, 476 aa)
- Asd, Aspartate-semialdehyde dehydrogenase (COG0136; EC 1.2.1.11): LVO79_RS15880 (WP_043844419.1, 340 aa)
- DapA, 4-hydroxy-tetrahydrodipicolinate synthase (COG0329; EC 4.3.3.7): LVO79_RS18075 (WP_043845076.1, 291 aa), LVO79_RS18955 (WP_240094432.1, 304 aa), LVO79_RS19525 (WP_240094188.1, 308 aa), LVO79_RS20405 (WP_240094325.1, 295 aa)
- DapB, 4-hydroxy-tetrahydrodipicolinate reductase (COG0289; EC 1.17.1.8): LVO79_RS14360 (WP_240092474.1, 247 aa)
- DapD, Tetrahydrodipicolinate N-succinyltransferase (COG2171; EC 2.3.1.117): LVO79_RS15895 (WP_043844416.1, 275 aa)
- AbgB, N-acetyldiaminopimelate deacetylase (COG1473; EC 3.5.1.47): LVO79_RS04485 (WP_043844683.1, 389 aa), LVO79_RS04840 (WP_240093537.1, 387 aa), LVO79_RS07625 (WP_240093881.1, 389 aa)
- DapF, Diaminopimelate epimerase (COG0253; EC 5.1.1.7): LVO79_RS13025 (WP_240092334.1, 278 aa)
- LysA, Diaminopimelate decarboxylase (COG0019; EC 4.1.1.20): LVO79_RS01115 (WP_240093081.1, 394 aa), LVO79_RS03110 (WP_240093344.1, 376 aa), LVO79_RS11695 (WP_043842264.1, 364 aa), LVO79_RS17590 (WP_240092885.1, 421 aa)
- ARO8, 2-aminoadipate aminotransferase (COG1167; EC 2.6.1.39): LVO79_RS06345 (WP_240093721.1, 466 aa)
- LysX, LysW-2-aminoadipate ligase (COG0189; EC 6.3.2.43): LVO79_RS05295 (WP_043844559.1, 473 aa), LVO79_RS13315 (WP_043845488.1, 311 aa)
- Saccharopine reductase, EC 1.5.1.10 (COG1748): LVO79_RS11690 (WP_240092148.1, 412 aa)
Not found in this genome: Lys2b (COG3320)
